Pyridoxine 5'-phosphate biosynthesis in Circaetus pectoralis

Class: Cofactor biosynthesis. Proteins placed by automatic annotation (unreviewed entries).

Sub-pathway: pyridoxine 5'-phosphate from D-erythrose 4-phosphate
Step 3 of 5: phosphoserine transaminase (EC 2.6.1.52). Genes: Psat1 (CIRPEC_R09003, A0A7L4AFL8)
  O-phospho-L-serine + 2-oxoglutarate = 3-phosphooxypyruvate + L-glutamate [RHEA:14329]
